MapMan bin: Coenzyme metabolism > pyridoxalphosphate biosynthesis > pyridoxal 5'-phosphate synthase complex
Species: Brachypodium distachyon
Database: MapMan bin assignment (PLAZA 5.0)
Identifier: 7.7.1
Parent bin: Coenzyme metabolism > pyridoxalphosphate biosynthesis
Child terms with annotated genes: Coenzyme metabolism > pyridoxalphosphate biosynthesis > pyridoxal 5'-phosphate synthase complex > synthase component (2); Coenzyme metabolism > pyridoxalphosphate biosynthesis > pyridoxal 5'-phosphate synthase complex > glutaminase component (2)

Coenzyme metabolism > pyridoxalphosphate biosynthesis > pyridoxal 5'-phosphate synthase complex > synthase component (2):
- LOC100837310 (probable pyridoxal 5'-phosphate synthase subunit PDX1.1)
- LOC100842713 (probable pyridoxal 5'-phosphate synthase subunit PDX1.1)

Coenzyme metabolism > pyridoxalphosphate biosynthesis > pyridoxal 5'-phosphate synthase complex > glutaminase component (2):
LOC100826362, LOC100842485
